AGORA2 Collinsella aerofaciens ERR1204034: Heme synthesis
Organism: Collinsella aerofaciens ERR1204034
7 reactions and 1 gene.

1. Ferrochelatase, Cytosol (FCLTc)
   Fe2+ + Protoporphyrin => 2 H+ + Protoheme  (cytosol)

2. glutamate-1-semialdehyde aminotransferase (G1SAT), EC 5.4.3.8
   L-Glutamate 1-semialdehyde <=> 5-Amino-4-oxopentanoate  (cytosol)

3. Porphobilinogen Synthase (PPBNGS), EC 4.2.1.24
   2 5-Amino-4-oxopentanoate => 2 H2O + H+ + Porphobilinogen  (cytosol)

4. Hydroxymethylbilane Synthase (HMBS), EC 2.5.1.61, 4.3.1.8
   H2O + 4 Porphobilinogen => Hydroxymethylbilane + 4 Ammonium  (cytosol)

5. Uroporphyrinogen-Iii Synthase (UPP3S), EC 4.2.1.75
   Hydroxymethylbilane => H2O + Uroporphyrinogen III  (cytosol)

6. Uroporphyrinogen Decarboxylase (Uroporphyrinogen Iii) (UPPDC1), EC 4.1.1.37
   4 H+ + Uroporphyrinogen III => 4 CO2 + Coproporphyrinogen III  (cytosol)

7. Coproporphyrinogen Oxidase (O2 Required) (CPPPGO), EC 1.3.3.3
   Coproporphyrinogen III + 2 H+ + O2 => 2 CO2 + 2 H2O + Protoporphyrinogen IX  (cytosol)
   Genes: ERR1204034.contigs.RAST.CDS.903